Organism: Falsihalocynthiibacter arcticus PAMC 20958, genome GCF_000812665.2 (Alphaproteobacteria); 1 of 2 orthologous groups of one pathway present.

- AceB, Malate synthase (COG2225; EC 2.3.3.9): RC74_RS20090 (WP_062628377.1, 709 aa)
  glyoxylate + acetyl-CoA + H2O = (S)-malate + CoA + H(+)
Not found in this genome: AceA (COG2224)

Pathway or system: TCA cycle, glyoxylate bypass.
